Organism: Lacticaseibacillus manihotivorans DSM 13343 = JCM 12514. Proteins placed by automatic annotation (unreviewed entries).

Member: galactokinase (EC 2.7.1.6). Genes: galK (FD01_GL000495, A0A0R1QN33)
  alpha-D-galactose + ATP = alpha-D-galactose 1-phosphate + ADP + H(+) [RHEA:13553]
Member: UDP-glucose--hexose-1-phosphate uridylyltransferase (EC 2.7.7.12). Genes: galT (FD01_GL000497, A0A0R1QYA7)
  alpha-D-galactose 1-phosphate + UDP-alpha-D-glucose = alpha-D-glucose 1-phosphate + UDP-alpha-D-galactose [RHEA:13989]
Member: UDP-glucose 4-epimerase (EC 5.1.3.2). Genes: FD01_GL000496 (A0A0R1QN25), FD01_GL000021 (A0A0R1R4R6)
  UDP-alpha-D-glucose = UDP-alpha-D-galactose [RHEA:22168]

Pathway: galactose metabolism (carbohydrate metabolism) in Lacticaseibacillus manihotivorans DSM 13343 = JCM 12514.
